Organism: Avicennia marina
Source: MapMan bin assignment (PLAZA 5.0)

Genes assigned to this bin (2):
- MSTRG.16728
- MSTRG.20171

MapMan bin: Protein homeostasis > ubiquitin-proteasome system > N-degron pathways > Ac/N-degron pathway > Doa10 E3 ubiquitin ligase complex > E3 ubiquitin ligase component Doa10
Identifier: 19.2.1.1.1.1
Parent bin: Protein homeostasis > ubiquitin-proteasome system > N-degron pathways > Ac/N-degron pathway > Doa10 E3 ubiquitin ligase complex
